A KEGG organism pathway
Organism: Kwoniella europaea (Eukaryotes > Fungi > Basidiomycetes > Tremellomycetes)
Derived from the reference map by orthology, which does not show that the pathway is active here.

Reaction sequence 1 (genes listed for only part of it):
(1) 1-Phosphatidyl-D-myo-inositol => 1-Phosphatidyl-1D-myo-inositol 4-phosphate. ATP + 1-Phosphatidyl-D-myo-inositol <=> ADP + 1-Phosphatidyl-1D-myo-inositol 4-phosphate (R03361, EC 2.7.1.67). Catalysed by phosphatidylinositol 4-kinase A: V865_001727 (91100531); phosphatidylinositol 4-kinase B: V865_000109 (91098913).
(2) 1-Phosphatidyl-1D-myo-inositol 4-phosphate => 1-Phosphatidyl-D-myo-inositol 4,5-bisphosphate. ATP + 1-Phosphatidyl-1D-myo-inositol 4-phosphate <=> ADP + 1-Phosphatidyl-D-myo-inositol 4,5-bisphosphate (R03469, EC 2.7.1.68). Catalysed by 1-phosphatidylinositol-4-phosphate 5-kinase: V865_004311 (91103112).
(3) 1-Phosphatidyl-D-myo-inositol 4,5-bisphosphate => D-myo-Inositol 1,4,5-trisphosphate. 1-Phosphatidyl-D-myo-inositol 4,5-bisphosphate + H2O <=> D-myo-Inositol 1,4,5-trisphosphate + 1,2-Diacyl-sn-glycerol (R03435, EC 3.1.4.11). Catalysed by phosphatidylinositol phospholipase C, delta: V865_007480 (91106281).
(4) D-myo-Inositol 1,4,5-trisphosphate => 1D-myo-Inositol 1,3,4,5-tetrakisphosphate. Reaction R03433. No gene is listed for this step.

Further reactions:
* 1D-myo-Inositol 3-phosphate => myo-Inositol. 1D-myo-Inositol 3-phosphate + H2O <=> myo-Inositol + Orthophosphate (R01187, EC 3.1.3.25). Catalysed by myo-inositol-1(or 4)-monophosphatase: V865_002653 (91101457), V865_005371 (91104172).
* 1D-myo-Inositol 1,3,4,6-tetrakisphosphate => 1D-myo-Inositol 1,3,4,5,6-pentakisphosphate. ATP + 1D-myo-Inositol 1,3,4,6-tetrakisphosphate <=> ADP + 1D-myo-Inositol 1,3,4,5,6-pentakisphosphate (R03478, EC 2.7.1.140). Catalysed by inositol-polyphosphate multikinase: V865_004663 (91103464).
* 1-Phosphatidyl-D-myo-inositol => Inositol 1-phosphate. 1-Phosphatidyl-D-myo-inositol + H2O <=> Inositol 1-phosphate + 1,2-Diacyl-sn-glycerol (R03332, EC 3.1.4.11, 4.6.1.13). Catalysed by 1-phosphatidylinositol phosphodiesterase: V865_004667 (91103468), V865_007315 (91106116); phosphatidylinositol phospholipase C, delta: V865_007480.
* Inositol 1-phosphate => myo-Inositol. Inositol 1-phosphate + H2O <=> myo-Inositol + Orthophosphate (R01185, EC 3.1.3.25). Catalysed by myo-inositol-1(or 4)-monophosphatase: V865_002653, V865_005371.
* myo-Inositol <=> 2,4,6/3,5-Pentahydroxycyclohexanone. myo-Inositol + NAD+ <=> 2,4,6/3,5-Pentahydroxycyclohexanone + NADH + H+ (R01183, EC 1.1.1.18). Catalysed by myo-inositol 2-dehydrogenase / D-chiro-inositol 1-dehydrogenase: V865_001866 (91100670), V865_006807 (91105608).
* 3-Oxopropanoate => Acetyl-CoA. 3-Oxopropanoate + CoA + NAD+ <=> Acetyl-CoA + CO2 + NADH + H+ (R00705, EC 1.2.1.18, 1.2.1.27). Catalysed by malonate-semialdehyde dehydrogenase (acetylating) / methylmalonate-semialdehyde dehydrogenase: V865_001801 (91100605).
* 3-Oxopropanoate => Acetyl-CoA. 3-Oxopropanoate + CoA + NADP+ <=> Acetyl-CoA + CO2 + NADPH + H+ (R00706, EC 1.2.1.18). Catalysed by malonate-semialdehyde dehydrogenase (acetylating) / methylmalonate-semialdehyde dehydrogenase: V865_001801.
* Glycerone phosphate => D-Glyceraldehyde 3-phosphate. D-Glyceraldehyde 3-phosphate <=> Glycerone phosphate (R01015, EC 5.3.1.1). Catalysed by triosephosphate isomerase (TIM): V865_000518 (91099322).
* myo-Inositol => D-Glucuronate. myo-Inositol + Oxygen <=> D-Glucuronate + H2O (R01184, EC 1.13.99.1). Catalysed by inositol oxygenase: V865_004614 (91103415).
* myo-Inositol => 1-Phosphatidyl-D-myo-inositol. CDP-diacylglycerol + myo-Inositol <=> CMP + 1-Phosphatidyl-D-myo-inositol (R01802, EC 2.7.8.11). Catalysed by CDP-diacylglycerol--inositol 3-phosphatidyltransferase: V865_007290 (91106091).
* 1-Phosphatidyl-D-myo-inositol => 1-Phosphatidyl-1D-myo-inositol 3-phosphate. ATP + 1-Phosphatidyl-D-myo-inositol <=> ADP + 1-Phosphatidyl-1D-myo-inositol 3-phosphate (R03362, EC 2.7.1.137). Catalysed by phosphatidylinositol 3-kinase: V865_008272 (91107073).
* 1-Phosphatidyl-1D-myo-inositol 3-phosphate => 1-Phosphatidyl-D-myo-inositol. 1-Phosphatidyl-1D-myo-inositol 3-phosphate + H2O <=> 1-Phosphatidyl-D-myo-inositol + Orthophosphate (R03363, EC 3.1.3.67). Catalysed by phosphatidylinositol-3,4,5-trisphosphate 3-phosphatase and dual-specificity protein phosphatase PTEN: V865_005531 (91104332).
* Phosphatidylinositol-3,4,5-trisphosphate => 1-Phosphatidyl-D-myo-inositol 4,5-bisphosphate. Phosphatidylinositol-3,4,5-trisphosphate + H2O <=> 1-Phosphatidyl-D-myo-inositol 4,5-bisphosphate + Orthophosphate (R04513, EC 3.1.3.67). Catalysed by phosphatidylinositol-3,4,5-trisphosphate 3-phosphatase and dual-specificity protein phosphatase PTEN: V865_005531.
* 1-Phosphatidyl-D-myo-inositol 4,5-bisphosphate => 1-Phosphatidyl-1D-myo-inositol 4-phosphate. 1-Phosphatidyl-D-myo-inositol 4,5-bisphosphate + H2O <=> 1-Phosphatidyl-1D-myo-inositol 4-phosphate + Orthophosphate (R04404, EC 3.1.3.36). Catalysed by inositol polyphosphate 5-phosphatase INPP5B/F: V865_004095 (91102897); synaptojanin: V865_003771 (91102574).
* 1-Phosphatidyl-1D-myo-inositol 3-phosphate => 1-Phosphatidyl-1D-myo-inositol 3,5-bisphosphate. ATP + 1-Phosphatidyl-1D-myo-inositol 3-phosphate <=> ADP + 1-Phosphatidyl-1D-myo-inositol 3,5-bisphosphate (R05802, EC 2.7.1.150). Catalysed by 1-phosphatidylinositol-3-phosphate 5-kinase: V865_002909 (91101713), V865_007644 (91106445).
* 1-Phosphatidyl-1D-myo-inositol 3,5-bisphosphate => 1-Phosphatidyl-1D-myo-inositol 5-phosphate. 1-Phosphatidyl-1D-myo-inositol 3,5-bisphosphate + H2O <=> 1-Phosphatidyl-1D-myo-inositol 5-phosphate + Orthophosphate (R10928, EC 3.1.3.95). Catalysed by myotubularin-related protein 6/7/8: V865_004306 (91103107).
* Phosphatidylinositol-3,4,5-trisphosphate => 1-Phosphatidyl-1D-myo-inositol 3,4-bisphosphate. Phosphatidylinositol-3,4,5-trisphosphate + H2O <=> 1-Phosphatidyl-1D-myo-inositol 3,4-bisphosphate + Orthophosphate (R09827, EC 3.1.3.36). Catalysed by inositol polyphosphate 5-phosphatase INPP5B/F: V865_004095; synaptojanin: V865_003771.
* 1-Phosphatidyl-1D-myo-inositol 3,5-bisphosphate => 1-Phosphatidyl-1D-myo-inositol 3-phosphate. 1-Phosphatidyl-1D-myo-inositol 3,5-bisphosphate + H2O <=> 1-Phosphatidyl-1D-myo-inositol 3-phosphate + Orthophosphate (R12124, EC 3.1.3.-). Catalysed by phosphatidylinositol 3,5-bisphosphate 5-phosphatase: V865_002357 (91101161).
* 1-Phosphatidyl-1D-myo-inositol 4-phosphate => 1-Phosphatidyl-D-myo-inositol. 1-Phosphatidyl-1D-myo-inositol 4-phosphate + H2O <=> 1-Phosphatidyl-D-myo-inositol + Orthophosphate (R11680, EC 3.1.3.-). Catalysed by phosphatidylinositol 4-phosphatase: V865_005228 (91104029).
* myo-Inositol 4-phosphate => myo-Inositol. myo-Inositol 4-phosphate + H2O <=> myo-Inositol + Orthophosphate (R01186, EC 3.1.3.25). Catalysed by myo-inositol-1(or 4)-monophosphatase: V865_002653, V865_005371.
* D-myo-Inositol 1,4,5-trisphosphate => 1D-myo-Inositol 1,4,5,6-tetrakisphosphate. ATP + D-myo-Inositol 1,4,5-trisphosphate <=> ADP + 1D-myo-Inositol 1,4,5,6-tetrakisphosphate (R05800, EC 2.7.1.151). Catalysed by inositol-polyphosphate multikinase: V865_004663.
* 1D-myo-Inositol 1,4,5,6-tetrakisphosphate => 1D-myo-Inositol 1,3,4,5,6-pentakisphosphate. ATP + 1D-myo-Inositol 1,4,5,6-tetrakisphosphate <=> ADP + 1D-myo-Inositol 1,3,4,5,6-pentakisphosphate (R05801, EC 2.7.1.151). Catalysed by inositol-polyphosphate multikinase: V865_004663.
* Phytic acid => 1-Diphosinositol pentakisphosphate. ATP + Phytic acid <=> ADP + 1-Diphosinositol pentakisphosphate (R05799, EC 2.7.4.24). Catalysed by inositol-hexakisphosphate/diphosphoinositol-pentakisphosphate 1-kinase: V865_000567 (91099371).
* 1-Diphosinositol pentakisphosphate => 1D-myo-Inositol 1,5-bis(diphosphate) 2,3,4,6-tetrakisphosphate. ATP + 1-Diphosinositol pentakisphosphate <=> ADP + 1D-myo-Inositol 1,5-bis(diphosphate) 2,3,4,6-tetrakisphosphate (R10548, EC 2.7.4.21). Catalysed by inositol-hexakisphosphate 5-kinase: V865_007876 (91106677).
* Phytic acid => 5-PP-InsP5. ATP + Phytic acid <=> ADP + 5-PP-InsP5 (R09087, EC 2.7.4.21). Catalysed by inositol-hexakisphosphate 5-kinase: V865_007876.
* 5-PP-InsP5 => 1D-myo-Inositol 1,5-bis(diphosphate) 2,3,4,6-tetrakisphosphate. ATP + 5-PP-InsP5 <=> ADP + 1D-myo-Inositol 1,5-bis(diphosphate) 2,3,4,6-tetrakisphosphate (R08964, EC 2.7.4.24). Catalysed by inositol-hexakisphosphate/diphosphoinositol-pentakisphosphate 1-kinase: V865_000567.
* D-Glucose 6-phosphate <=> 1D-myo-Inositol 3-phosphate (R07324, EC 5.5.1.4). Catalysed by myo-inositol-1-phosphate synthase: V865_003791 (91102594).
* 1D-chiro-Inositol <=> 1-Keto-D-chiro-inositol. 1D-chiro-Inositol + NAD+ <=> 1-Keto-D-chiro-inositol + NADH + H+ (R09951, EC 1.1.1.369). Catalysed by myo-inositol 2-dehydrogenase / D-chiro-inositol 1-dehydrogenase: V865_001866, V865_006807.

This pathway is Inositol phosphate metabolism - Kwoniella europaea.
KEGG pathway ker00562
Class: Metabolism > Carbohydrate metabolism
